Pyruvate metabolism in Lactobacillus farraginis DSM 18382 JCM 14108
Subsystem of EMBL GEMs Lactobacillus farraginis DSM 18382 JCM 14108, a genome-scale metabolic model of Lactobacillus farraginis DSM 18382 JCM 14108. It holds 8 reactions and 8 genes.
The model file names no subsystems; reactions are grouped by the subsystem or pathway that their identifiers have in BiGG, VMH, KEGG or MetaCyc, so a group may be only a fragment of its pathway.

- Acetate + ATP ⇌ Acetyl phosphate + ADP in the cytosol. Acetate kinase (EC 2.7.2.15), encoded by WP_035177203.1 or WP_035180342.1.
- Acetyl-CoA + Phosphate ⇌ Acetyl phosphate + CoA in the cytosol. Phosphotransacetylase (EC 2.3.1.8), encoded by WP_035180226.1.
- L-Lactate ⇌ D-Lactate in the cytosol. Lactate racemase (EC 5.1.2.1), encoded by WP_035179281.1.
- D-Lactate + NAD+ ⇌ H+ + NADH + Pyruvate in the cytosol. D-lactate dehydrogenase (EC 1.1.1.28), encoded by WP_035177173.1.
- H+ + H2O + 1.5 O2 + Phosphate + Pyruvate → Acetyl phosphate + CO2 + 2 Hydrogen peroxide in the cytosol. Pyruvate Oxidase (2), encoded by WP_035177802.1.
- Reduced glutathione + D-Lactaldehyde + NAD+ ⇌ H+ + (R)-S-Lactoylglutathione + NADH in the cytosol. D-Lactaldehyde NAD+ oxidoreductase (glutathione-formylating), no gene assigned.
- Acetaldehyde + H+ + NADH → Ethanol + NAD+ in the cytosol. Alcohol dehydrogenase  reverse rxn  acetaldehyde   ethanol (EC 1.1.1.71), encoded by WP_035178620.1 or WP_035180247.1.
- Ethanol + NAD+ ⇌ Acetaldehyde + H+ + NADH in the cytosol. Alcohol dehydrogenase (ethanol) (EC 1.1.1.71), encoded by WP_035178620.1 or WP_035180247.1.

Genes: WP_035177203.1, WP_035180342.1, WP_035178620.1, WP_035180247.1, WP_035179281.1, WP_035177173.1, WP_035177802.1, WP_035180226.1